A KEGG organism pathway
Organism: Vibrio cholerae O1 O395 (Prokaryotes > Bacteria > other Gammaproteobacteria > Vibrio)
Derived from the reference map by orthology, which does not show that the pathway is active here.

Genes:
* fadD (VC395_2100): long-chain-fatty-acid--CoA ligase [K01897; EC 6.2.1.3]
* VC395_2456: putative long-chain-fatty-acid--CoA ligase [K01897; EC 6.2.1.3]
* VC395_2598: putative long-chain-fatty-acid--CoA ligase [K01897; EC 6.2.1.3]
* VC395_0374: MutT/nudix family protein [K03426; EC 3.6.1.22]
* VC395_0436: aminotransferase, class V [K00830; EC 2.6.1.44, 2.6.1.45, 2.6.1.51]
* icd (VC395_1208): NADP-dependent isocitrate dehydrogenase [K00031; EC 1.1.1.42]
* katB (VC395_1701): catalase [K03781; EC 1.11.1.6]
* sodC (VC395_1699): superoxide dismutase, Cu-Zn [K04565; EC 1.15.1.1]
* sodB (VC395_2160): superoxide dismutase, Fe [K04564; EC 1.15.1.1]
* sodA (VC395_2807): superoxide dismutase, Mn [K04564; EC 1.15.1.1]

The pathway described above: Peroxisome - Vibrio cholerae O1 O395
KEGG pathway vcr04146
Class: Cellular Processes > Transport and catabolism

Peroxisomes are essential organelles that play a key role in redox signalling and lipid homeostasis. They contribute to many crucial metabolic processes such as fatty acid oxidation, biosynthesis of ether lipids and free radical detoxification. The biogenesis of peroxisomes starts with the early peroxins PEX3, PEX16 and PEX19 and proceeds via several steps. The import of membrane proteins into peroxisomes needs PEX19 for recognition, targeting and insertion via docking at PEX3. Matrix proteins in the cytosol are recognized by peroxisomal targeting signals (PTS) and transported to the docking complex at the peroxisomal membrane. Peroxisomes' deficiencies lead to severe and often fatal inherited peroxisomal disorders (PD). PDs are usually classified in two groups. The first group is disorders of peroxisome biogenesis which include Zellweger syndrome, and the second group is single peroxisomal enzyme deficiencies.
